Pathway: Limonene and pinene degradation - Streptomyces albus
KEGG pathway sals00903
Organism: Streptomyces albus (Prokaryotes > Bacteria > Actinomycetota > Streptomyces)
Projected from a reference pathway through KEGG orthologs, so not all of it need apply to this organism.
Class: Metabolism > Metabolism of terpenoids and polyketides

Reactions:
* Perillyl aldehyde => Perillic acid. Perillyl aldehyde + H2O + NAD+ <=> Perillic acid + NADH + H+ (R06366, EC 1.2.1.3). Catalysed by aldehyde dehydrogenase (NAD+): SLNWT_0047, SLNWT_2924, SLNWT_4834, SLNWT_6185, SLNWT_6891.
* (R)-Limonene => Limonene-1,2-epoxide. (R)-Limonene + NADH + Oxygen + H+ <=> Limonene-1,2-epoxide + NAD+ + H2O (R06398, EC 1.14.13.107). Catalysed by limonene 1,2-monooxygenase: SLNWT_0923.
* (S)-Limonene => (4S)-Limonene-1,2-epoxide. (S)-Limonene + NADH + H+ + Oxygen <=> (4S)-Limonene-1,2-epoxide + NAD+ + H2O (R09385, EC 1.14.13.107). Catalysed by limonene 1,2-monooxygenase: SLNWT_0923.
* (S)-Limonene => (4S)-Limonene-1,2-epoxide. (S)-Limonene + NADPH + Oxygen + H+ <=> (4S)-Limonene-1,2-epoxide + NADP+ + H2O (R09389, EC 1.14.13.107). Catalysed by limonene 1,2-monooxygenase: SLNWT_0923.
* (R)-Limonene => Limonene-1,2-epoxide. (R)-Limonene + NADPH + Oxygen + H+ <=> Limonene-1,2-epoxide + NADP+ + H2O (R09393, EC 1.14.13.107). Catalysed by limonene 1,2-monooxygenase: SLNWT_0923.
